# Photosynthesis > photophosphorylation > ATP synthase complex > peripheral CF1 subcomplex > subunit beta

Organism: Zea mays
Source: MapMan bin assignment (MapMan store resource 537)

Genes assigned to this bin (3):
- grmzm5g808402
- Zm00001d006403
- atpB (ATP synthase CF1 beta subunit)

Identifier: 1.1.9.2.2
Parent bin: Photosynthesis > photophosphorylation > ATP synthase complex > peripheral CF1 subcomplex
